# Protein biosynthesis > aminoacyl-tRNA synthetase activities > proline-tRNA ligase

Organism: Galdieria sulphuraria
Source: MapMan bin assignment (Mercator4 X4, Ensembl Plants 39)

Genes assigned to this bin (2):
- Gasu_24190 (prolyl-tRNA synthetase)
- Gasu_39770 (prolyl-tRNA synthetase)

Identifier: 17.2.17
Parent bin: Protein biosynthesis > aminoacyl-tRNA synthetase activities
